# Phenylalanine metabolism - Halophilic archaeon
KEGG pathway hah00360
Organism: Halophilic archaeon (Prokaryotes > Archaea > Methanobacteriota > unclassified Halobacteriales)
Genes are placed on KEGG's reference pathway by orthology. The organism may not use every step.
Class: Metabolism > Amino acid metabolism

## Reactions
Phenylacetic acid => Phenylacetyl-CoA. ATP + Phenylacetic acid + CoA <=> AMP + Diphosphate + Phenylacetyl-CoA (R02539, EC 6.2.1.30). Catalysed by phenylacetate-CoA ligase: Halar_2375.
Phenylacetyl-CoA => 2-(1,2-Epoxy-1,2-dihydrophenyl)acetyl-CoA. Phenylacetyl-CoA + Oxygen + NADPH + H+ <=> 2-(1,2-Epoxy-1,2-dihydrophenyl)acetyl-CoA + H2O + NADP+ (R09838, EC 1.14.13.149). Catalysed by ring-1,2-phenylacetyl-CoA epoxidase subunit PaaA: Halar_3581; ring-1,2-phenylacetyl-CoA epoxidase subunit PaaB: Halar_3582; ring-1,2-phenylacetyl-CoA epoxidase subunit PaaC: Halar_3583.
(3S)-3-Hydroxyadipyl-CoA => 3-Oxoadipyl-CoA. (3S)-3-Hydroxyadipyl-CoA + NAD+ <=> 3-Oxoadipyl-CoA + NADH + H+ (R06941, EC 1.1.1.157). Catalysed by 3-hydroxybutyryl-CoA dehydrogenase: Halar_0753, Halar_3554.
Phenylpyruvate <=> L-Phenylalanine. L-Phenylalanine + 2-Oxoglutarate <=> Phenylpyruvate + L-Glutamate (R00694, EC 2.6.1.1, 2.6.1.9). Catalysed by aspartate aminotransferase: Halar_0760, Halar_0984, Halar_1572; histidinol-phosphate aminotransferase: Halar_3537.
2-Phenylacetamide => Phenylacetic acid. 2-Phenylacetamide + H2O <=> Phenylacetic acid + Ammonia (R02540, EC 3.5.1.4). Catalysed by amidase: Halar_1181, Halar_1208, Halar_2358.
L-Phenylalanine => 2-Phenylacetamide. L-Phenylalanine + Oxygen <=> 2-Phenylacetamide + CO2 (R00698, EC 1.11.1.21). Catalysed by catalase-peroxidase: Halar_2290.
Phenethylamine <=> Phenylacetaldehyde. Phenethylamine + Oxygen + H2O <=> Phenylacetaldehyde + Ammonia + Hydrogen peroxide (R02613, EC 1.4.3.4). Catalysed by monoamine oxidase: Halar_3668.
